Pathway: Purine metabolism - Acidianus manzaensis
KEGG pathway aman00230
Organism: Acidianus manzaensis (Prokaryotes > Archaea > Thermoproteota > Acidianus)
Genes are placed on KEGG's reference pathway by orthology. The organism may not use every step.
Class: Metabolism > Nucleotide metabolism

[Adenine ribonucleotide biosynthesis, IMP => ADP,ATP (module M00049, complete in this genome)]
1) IMP => N6-(1,2-Dicarboxyethyl)-AMP. GTP + IMP + L-Aspartate <=> GDP + Orthophosphate + N6-(1,2-Dicarboxyethyl)-AMP (R01135, EC 6.3.4.4). Catalysed by adenylosuccinate synthase: B6F84_07280.
2) N6-(1,2-Dicarboxyethyl)-AMP => AMP. N6-(1,2-Dicarboxyethyl)-AMP <=> Fumarate + AMP (R01083, EC 4.3.2.2). Catalysed by adenylosuccinate lyase: B6F84_07265.
3) AMP <=> ADP. ATP + AMP <=> 2 ADP (R00127, EC 2.7.4.3). Catalysed by adenylate kinase: B6F84_07845; adenylate kinase: B6F84_08690.
4) ADP <=> ATP. ATP + NDP <=> ADP + Nucleoside triphosphate (R00331, EC 2.7.4.6). Catalysed by nucleoside-diphosphate kinase: B6F84_07205.

[Deoxyribonucleotide biosynthesis, ADP/GDP/CDP/UDP => dATP/dGTP/dCTP/dUTP (module M00053, complete in this genome)]
1) ADP => dADP. dADP + Thioredoxin disulfide + H2O <=> Thioredoxin + ADP (R02017, EC 1.17.4.1). Catalysed by ribonucleoside-diphosphate reductase alpha chain: B6F84_11365; ribonucleoside-diphosphate reductase beta chain: B6F84_12700.
2) dADP <=> dATP. ATP + dADP <=> ADP + dATP (R01137, EC 2.7.4.6). Catalysed by nucleoside-diphosphate kinase: B6F84_07205.
3) New starting compound: GDP => dGDP. dGDP + Thioredoxin disulfide + H2O <=> GDP + Thioredoxin (R02019, EC 1.17.4.1). Catalysed by ribonucleoside-diphosphate reductase alpha chain: B6F84_11365; ribonucleoside-diphosphate reductase beta chain: B6F84_12700.
4) dGDP <=> dGTP. ATP + dGDP <=> ADP + dGTP (R01857, EC 2.7.4.6). Catalysed by nucleoside-diphosphate kinase: B6F84_07205.
5) New starting compound: CDP => dCDP. dCDP + Thioredoxin disulfide + H2O <=> Thioredoxin + CDP (R02024, EC 1.17.4.1). Catalysed by ribonucleoside-diphosphate reductase alpha chain: B6F84_11365; ribonucleoside-diphosphate reductase beta chain: B6F84_12700.
6) dCDP => dCTP. ATP + dCDP <=> ADP + dCTP (R02326, EC 2.7.4.6). Catalysed by nucleoside-diphosphate kinase: B6F84_07205.
7) New starting compound: UDP => dUDP. dUDP + Thioredoxin disulfide + H2O <=> Thioredoxin + UDP (R02018, EC 1.17.4.1). Catalysed by ribonucleoside-diphosphate reductase alpha chain: B6F84_11365; ribonucleoside-diphosphate reductase beta chain: B6F84_12700.
8) dUDP => dUTP. ATP + dUDP <=> ADP + dUTP (R02331, EC 2.7.4.6). Catalysed by nucleoside-diphosphate kinase: B6F84_07205.

[De novo purine biosynthesis, PRPP + glutamine => IMP (module M00048, partly present)]
1) 5-Phospho-alpha-D-ribose 1-diphosphate + L-Glutamine => 5-Phosphoribosylamine. 5-Phosphoribosylamine + Diphosphate + L-Glutamate <=> L-Glutamine + 5-Phospho-alpha-D-ribose 1-diphosphate + H2O (R01072, EC 2.4.2.14). Catalysed by amidophosphoribosyltransferase: B6F84_09640, B6F84_09645.
2) 5-Phosphoribosylamine => 5'-Phosphoribosylglycinamide. ATP + 5-Phosphoribosylamine + Glycine <=> ADP + Orthophosphate + 5'-Phosphoribosylglycinamide (R04144, EC 6.3.4.13). Catalysed by phosphoribosylamine---glycine ligase: B6F84_09635.
3) 5'-Phosphoribosylglycinamide => 5'-Phosphoribosyl-N-formylglycinamide. Formate + ATP + 5'-Phosphoribosylglycinamide <=> ADP + Orthophosphate + 5'-Phosphoribosyl-N-formylglycinamide (R06974, EC 6.3.1.21). Catalysed by phosphoribosylglycinamide formyltransferase 2: B6F84_02065.
4) 5'-Phosphoribosyl-N-formylglycinamide => 2-(Formamido)-N1-(5'-phosphoribosyl)acetamidine. ATP + 5'-Phosphoribosyl-N-formylglycinamide + L-Glutamine + H2O <=> ADP + Orthophosphate + 2-(Formamido)-N1-(5'-phosphoribosyl)acetamidine + L-Glutamate (R04463, EC 6.3.5.3). Catalysed by phosphoribosylformylglycinamidine synthase subunit PurS: B6F84_09660; phosphoribosylformylglycinamidine synthase subunit PurQ / glutaminase: B6F84_09655; phosphoribosylformylglycinamidine synthase subunit PurL: B6F84_09650.
5) 2-(Formamido)-N1-(5'-phosphoribosyl)acetamidine => Aminoimidazole ribotide. ATP + 2-(Formamido)-N1-(5'-phosphoribosyl)acetamidine <=> ADP + Orthophosphate + Aminoimidazole ribotide (R04208, EC 6.3.3.1). Catalysed by phosphoribosylformylglycinamidine cyclo-ligase: B6F84_09630.
6) Aminoimidazole ribotide => 5-Carboxyamino-1-(5-phospho-D-ribosyl)imidazole. ATP + Aminoimidazole ribotide + HCO3- <=> ADP + Orthophosphate + 5-Carboxyamino-1-(5-phospho-D-ribosyl)imidazole (R07404, EC 6.3.4.18). Catalysed by 5-(carboxyamino)imidazole ribonucleotide synthase: B6F84_08365.
7) 5-Carboxyamino-1-(5-phospho-D-ribosyl)imidazole <=> 1-(5-Phospho-D-ribosyl)-5-amino-4-imidazolecarboxylate (R07405, EC 5.4.99.18). Catalysed by 5-(carboxyamino)imidazole ribonucleotide mutase: B6F84_08370.
8) 1-(5-Phospho-D-ribosyl)-5-amino-4-imidazolecarboxylate <=> 1-(5'-Phosphoribosyl)-5-amino-4-(N-succinocarboxamide)-imidazole. ATP + 1-(5-Phospho-D-ribosyl)-5-amino-4-imidazolecarboxylate + L-Aspartate <=> ADP + Orthophosphate + 1-(5'-Phosphoribosyl)-5-amino-4-(N-succinocarboxamide)-imidazole (R04591, EC 6.3.2.6). Catalysed by phosphoribosylaminoimidazole-succinocarboxamide synthase: B6F84_09665.
9) 1-(5'-Phosphoribosyl)-5-amino-4-(N-succinocarboxamide)-imidazole <=> 1-(5'-Phosphoribosyl)-5-amino-4-imidazolecarboxamide. 1-(5'-Phosphoribosyl)-5-amino-4-(N-succinocarboxamide)-imidazole <=> Fumarate + 1-(5'-Phosphoribosyl)-5-amino-4-imidazolecarboxamide (R04559, EC 4.3.2.2). Catalysed by adenylosuccinate lyase: B6F84_07265.
10) 1-(5'-Phosphoribosyl)-5-amino-4-imidazolecarboxamide => 1-(5'-Phosphoribosyl)-5-formamido-4-imidazolecarboxamide. Formate + ATP + 1-(5'-Phosphoribosyl)-5-amino-4-imidazolecarboxamide <=> ADP + Orthophosphate + 1-(5'-Phosphoribosyl)-5-formamido-4-imidazolecarboxamide (R06975, EC 6.3.4.23). Catalysed by 5-formaminoimidazole-4-carboxamide-1-(beta)-D-ribofuranosyl 5'-monophosphate synthetase: B6F84_07270, B6F84_07275.
11) 1-(5'-Phosphoribosyl)-5-formamido-4-imidazolecarboxamide <=> IMP. Reaction R01127. No gene is listed for this step.

[Guanine ribonucleotide biosynthesis, IMP => GDP,GTP (module M00050, partly present)]
1) IMP => Xanthosine 5'-phosphate. Reaction R01130. No gene is listed for this step.
2) Xanthosine 5'-phosphate => GMP. ATP + Xanthosine 5'-phosphate + Ammonia <=> AMP + Diphosphate + GMP (R01230, EC 6.3.5.2). Catalysed by GMP synthase (glutamine-hydrolysing): B6F84_01745, B6F84_09425. Alternatively: ATP + Xanthosine 5'-phosphate + L-Glutamine + H2O <=> AMP + Diphosphate + GMP + L-Glutamate (R01231, EC 6.3.5.2). Catalysed by GMP synthase (glutamine-hydrolysing): B6F84_01745, B6F84_09425.
3) GMP <=> GDP. Reaction R00332. No gene is listed for this step.
4) GDP <=> GTP. ATP + GDP <=> ADP + GTP (R00330, EC 2.7.4.6). Catalysed by nucleoside-diphosphate kinase: B6F84_07205.

[Further reactions]
- D-Ribose 5-phosphate => 5-Phospho-alpha-D-ribose 1-diphosphate. ATP + D-Ribose 5-phosphate <=> AMP + 5-Phospho-alpha-D-ribose 1-diphosphate (R01049, EC 2.7.6.1). Catalysed by ribose-phosphate pyrophosphokinase: B6F84_10510.
- dAMP <=> dADP. ATP + dAMP <=> ADP + dADP (R01547, EC 2.7.4.3). Catalysed by adenylate kinase: B6F84_07845; adenylate kinase: B6F84_08690.
- Urea => HCO3- + Ammonia. Urea + 2 H2O <=> HCO3- + 2 Ammonia (R13420, EC 3.5.1.5). Catalysed by urease subunit alpha: B6F84_04790; urease subunit gamma/beta: B6F84_04795.
- ADP => P1,P4-Bis(5'-adenosyl)tetraphosphate. ADP + ATP <=> Orthophosphate + P1,P4-Bis(5'-adenosyl)tetraphosphate (R00126, EC 2.7.7.53). Catalysed by ATP adenylyltransferase: B6F84_07305.
- ATP => 3',5'-Cyclic AMP. ATP <=> 3',5'-Cyclic AMP + Diphosphate (R00089, EC 4.6.1.1). Catalysed by adenylate cyclase, class 2: B6F84_07325.
- dGTP => dGMP. dGTP + H2O <=> dGMP + Diphosphate (R01855, EC 3.6.1.-). Catalysed by XTP/dITP diphosphohydrolase: B6F84_06920.
- N6-Succino-2-amino-2'-deoxyadenylate => dZMP. N6-Succino-2-amino-2'-deoxyadenylate <=> dZMP + Fumarate (R12851, EC 4.3.2.2). Catalysed by adenylosuccinate lyase: B6F84_07265.
- dZDP => dZTP. dZDP + ATP <=> dZTP + ADP (R12853, EC 2.7.4.6). Catalysed by nucleoside-diphosphate kinase: B6F84_07205.
- Guanosine 3'-diphosphate 5'-triphosphate <=> Guanosine 3',5'-bis(diphosphate). Guanosine 3'-diphosphate 5'-triphosphate + H2O <=> Guanosine 3',5'-bis(diphosphate) + Orthophosphate (R03409, EC 3.6.1.11, 3.6.1.40). Catalysed by exopolyphosphatase / guanosine-5'-triphosphate,3'-diphosphate pyrophosphatase: B6F84_05960.
- GTP => 3',5'-Cyclic GMP. GTP <=> 3',5'-Cyclic GMP + Diphosphate (R00434, EC 4.6.1.1). Catalysed by adenylate cyclase, class 2: B6F84_07325.
- ITP => IDP. ITP + H2O <=> IDP + Orthophosphate (R00719, EC 3.6.1.73). Catalysed by inosine/xanthosine triphosphatase: B6F84_02560.
- IDP <=> ITP. ATP + IDP <=> ADP + ITP (R00722, EC 2.7.4.6). Catalysed by nucleoside-diphosphate kinase: B6F84_07205.
- ITP => IMP. ITP + H2O <=> IMP + Diphosphate (R00720, EC 3.6.1.66). Catalysed by XTP/dITP diphosphohydrolase: B6F84_06920.
- ADP-ribose => D-Ribose 5-phosphate. ADP-ribose + H2O <=> AMP + D-Ribose 5-phosphate (R01054, EC 3.6.1.13, 3.6.1.-). Catalysed by ADP-ribose diphosphatase: B6F84_02410.
- XTP => Xanthosine 5'-phosphate. XTP + H2O <=> Xanthosine 5'-phosphate + Diphosphate (R02720, EC 3.6.1.66). Catalysed by XTP/dITP diphosphohydrolase: B6F84_06920.
- dIDP <=> dITP. ATP + dIDP <=> ADP + dITP (R03530, EC 2.7.4.6). Catalysed by nucleoside-diphosphate kinase: B6F84_07205.
- dITP => 2'-Deoxyinosine 5'-phosphate. dITP + H2O <=> 2'-Deoxyinosine 5'-phosphate + Diphosphate (R03531, EC 3.6.1.66). Catalysed by XTP/dITP diphosphohydrolase: B6F84_06920.
- Sulfate => Adenylyl sulfate. ATP + Sulfate <=> Diphosphate + Adenylyl sulfate (R00529, EC 2.7.7.4). Catalysed by sulfate adenylyltransferase: B6F84_05330.
- Adenylyl sulfate => P1,P4-Bis(5'-adenosyl)tetraphosphate. Adenylyl sulfate + ATP <=> Sulfate + P1,P4-Bis(5'-adenosyl)tetraphosphate (R01618, EC 2.7.7.53). Catalysed by ATP adenylyltransferase: B6F84_07305.

[Modules complete in this genome]
- Adenine ribonucleotide biosynthesis, IMP => ADP,ATP (M00049)
- Deoxyribonucleotide biosynthesis, ADP/GDP/CDP/UDP => dATP/dGTP/dCTP/dUTP (M00053)
- PRPP biosynthesis, ribose-5P => PRPP (M00005)
